Isopentenyl diphosphate biosynthesis via DXP pathway in Clostridium muellerianum

Class: Isoprenoid biosynthesis. Proteins placed by automatic annotation (unreviewed entries).

Sub-pathway: isopentenyl diphosphate from 1-deoxy-D-xylulose 5-phosphate
Step 1 of 6: 1-deoxy-D-xylulose-5-phosphate reductoisomerase (EC 1.1.1.267). Genes: dxr (HBE96_24215, A0A7Y0HRD2)
  2-C-methyl-D-erythritol 4-phosphate + NADP(+) = 1-deoxy-D-xylulose 5-phosphate + NADPH + H(+) [RHEA:13717]
Step 2 of 6: 2-C-methyl-D-erythritol 4-phosphate cytidylyltransferase (EC 2.7.7.60). Genes: ispD (HBE96_12490, A0A7Y0EI04)
  2-C-methyl-D-erythritol 4-phosphate + CTP + H(+) = 4-CDP-2-C-methyl-D-erythritol + diphosphate [RHEA:13429]
Step 3 of 6: 4-(cytidine 5'-diphospho)-2-C-methyl-D-erythritol kinase (EC 2.7.1.148). Genes: ispE (HBE96_02455, A0A7Y0EDT0)
  4-CDP-2-C-methyl-D-erythritol + ATP = 4-CDP-2-C-methyl-D-erythritol 2-phosphate + ADP + H(+) [RHEA:18437]
Step 4 of 6: 2-C-methyl-D-erythritol 2,4-cyclodiphosphate synthase (EC 4.6.1.12). Genes: ispF (HBE96_02725, A0A7Y0EDQ9)
  4-CDP-2-C-methyl-D-erythritol 2-phosphate = 2-C-methyl-D-erythritol 2,4-cyclic diphosphate + CMP [RHEA:23864]
Step 5 of 6: (E)-4-hydroxy-3-methylbut-2-enyl-diphosphate synthase (flavodoxin) (EC 1.17.7.3). Genes: ispG (HBE96_24225, A0A7Y0ELJ1)
  (2E)-4-hydroxy-3-methylbut-2-enyl diphosphate + oxidized [flavodoxin] + H2O + 2 H(+) = 2-C-methyl-D-erythritol 2,4-cyclic diphosphate + reduced [flavodoxin] [RHEA:43604]
Step 6 of 6: 4-hydroxy-3-methylbut-2-enyl diphosphate reductase (EC 1.17.7.4). Genes: ispH (HBE96_08295, A0A7Y0EFT0)
  dimethylallyl diphosphate + 2 oxidized [2Fe-2S]-[ferredoxin] + H2O = (2E)-4-hydroxy-3-methylbut-2-enyl diphosphate + 2 reduced [2Fe-2S]-[ferredoxin] + 2 H(+) [RHEA:24825]
  isopentenyl diphosphate + 2 oxidized [2Fe-2S]-[ferredoxin] + H2O = (2E)-4-hydroxy-3-methylbut-2-enyl diphosphate + 2 reduced [2Fe-2S]-[ferredoxin] + 2 H(+) [RHEA:24488]
